Phenylalanine metabolism - Georgenia sp. TF02-10
KEGG pathway gew00360
Organism: Georgenia sp. TF02-10 (Prokaryotes > Bacteria > Actinomycetota > Georgenia)
Projected from a reference pathway through KEGG orthologs, so not all of it need apply to this organism.
Only part of this genome's gene assignments is listed here.
Class: Metabolism > Amino acid metabolism

Reactions:
- Phenylpyruvate <=> L-Phenylalanine. L-Phenylalanine + 2-Oxoglutarate <=> Phenylpyruvate + L-Glutamate (R00694, EC 2.6.1.1, 2.6.1.9). Catalysed by aspartate aminotransferase: MF406_15935; histidinol-phosphate aminotransferase: MF406_07220.
- 2-Phenylacetamide => Phenylacetic acid. 2-Phenylacetamide + H2O <=> Phenylacetic acid + Ammonia (R02540, EC 3.5.1.4). Catalysed by amidase: MF406_17290.
